Intestinal immune network for IgA production - Protobothrops mucrosquamatus (Taiwan habu)
KEGG pathway pmur04672
Organism: Protobothrops mucrosquamatus (Taiwan habu) (Eukaryotes > Animals > Reptiles > Squamata)
Genes are placed on KEGG's reference pathway by orthology. The organism may not use every step.
Class: Organismal Systems > Immune system

The intestine is the largest lymphoid tissue in the body. One striking feature of intestinal immunity is its ability to generate great amounts of noninflammatory immunoglobulin A (IgA) antibodies that serve as the first line of defense against microorganisms. The basic map of IgA production includes induction of mucosal B cells in the Peyer's patches, circulation through the bloodstream and homing to intestinal mucosa of IgA-commited plasma cells, and local antibody production for export across the intestinal membranes. Multiple cytokines, including TGF-{beta}, IL-10, IL-4, IL-5, and IL-6, are required to promote IgA class switching and terminal differentiation process of the B cells. Secreted IgA promotes immune exclusion by entrapping dietary antigens and microorganisms in the mucus and functions for neutralization of toxins and pathogenic microbes.

Interactions and regulation (reference wiring, genes placed by orthology):
  Key: -> activation, -| inhibition, => induced expression, =| repressed expression, --- binding, -+- dissociation, ..> indirect effect, -/- lost interaction, ... state change.
  107289020 [CD80] -> CD28 (binding/association)
  TNFSF13B -> TNFRSF13B (binding/association)
  MADCAM1 --- ITGA4/ITGB7
  CCL28 --- CCR10
  CD40LG -> 107299409 [TNFRSF5] (binding/association)

Genes:
  107299409: tumor necrosis factor receptor superfamily member 5 [K03160]
  CD40LG (107303226): CD40 ligand [K03161]
  CCR10 (107302424): C-C chemokine receptor type 10 [K04185]
  CXCR4 (107284398): C-X-C chemokine receptor type 4 [K04189]
  107301724: C-X-C chemokine receptor type 4 [K04189]
  MAP3K14 (107303029): mitogen-activated protein kinase kinase kinase 14 [K04466; EC 2.7.11.25]
  TNFRSF13B (107291889): tumor necrosis factor receptor superfamily member 13B [K05150]
  IL6 (107282781): interleukin-6 [K05405]
  107289020: CD80 antigen [K05412]
  IL15 (107296563): interleukin-15 [K05433]
  IL10 (107297703): interleukin-10 [K05443]
  TNFSF13B (107284307): tumor necrosis factor ligand superfamily member 13B [K05476]
  CCL28 (107288497): C-C motif chemokine 28 [K05513]
  CD28 (107290808): CD28 antigen [K06470]
  ITGA4 (107294224): integrin alpha-4 [K06483]
  ITGB7 (107288518): integrin beta-7 [K06590]
  ICOSLG (107286497): inducible T-cell co-stimulator ligand [K06710]
  107287513: DLA class II histocompatibility antigen, DR-1 beta chain [K06752]
  107292078: DLA class II histocompatibility antigen, DR-1 beta chain-like [K06752]
  107295588: H-2 class II histocompatibility antigen, E-S beta chain-like [K06752]
  107296336: DLA class II histocompatibility antigen, DR-1 beta chain-like [K06752]
  107296337: DLA class II histocompatibility antigen, DR-1 beta chain-like [K06752]
  107297079: DLA class II histocompatibility antigen, DR-1 beta chain-like [K06752]
  107297179: H-2 class II histocompatibility antigen, E-S beta chain-like [K06752]
  107298836: H-2 class II histocompatibility antigen, E-S beta chain-like [K06752]
  107298837: DLA class II histocompatibility antigen, DR-1 beta chain-like [K06752]
  107298838: DLA class II histocompatibility antigen, DR-1 beta chain-like [K06752]
  107298985: DLA class II histocompatibility antigen, DR-1 beta chain-like [K06752]
  107299128: DLA class II histocompatibility antigen, DR-1 beta chain-like [K06752]
  107299660: HLA class II histocompatibility antigen, DR beta 5 chain-like [K06752]
  107299701: DLA class II histocompatibility antigen, DR-1 beta chain-like [K06752]
  107299911: HLA class II histocompatibility antigen, DRB1-4 beta chain-like [K06752]
  107300071: H-2 class II histocompatibility antigen, E-S beta chain-like [K06752]
  107300137: H-2 class II histocompatibility antigen, E-S beta chain-like [K06752]
  107300138: DLA class II histocompatibility antigen, DR-1 beta chain-like [K06752]
  107300204: H-2 class II histocompatibility antigen, E-S beta chain-like [K06752]
  107300205: HLA class II histocompatibility antigen, DRB1-9 beta chain-like [K06752]
  107300289: H-2 class II histocompatibility antigen, E-S beta chain-like [K06752]
  107300292: HLA class II histocompatibility antigen, DRB1-9 beta chain-like [K06752]
  107300308: HLA class II histocompatibility antigen, DRB1-4 beta chain-like [K06752]
  107300325: DLA class II histocompatibility antigen, DR-1 beta chain-like [K06752]
  107300406: rano class II histocompatibility antigen, A beta chain-like [K06752]
  107300430: HLA class II histocompatibility antigen, DRB1-1 beta chain-like [K06752]
  107300657: H-2 class II histocompatibility antigen, E-B beta chain-like [K06752]
  107300659: H-2 class II histocompatibility antigen, E-S beta chain-like [K06752]
  107300677: HLA class II histocompatibility antigen, DRB1-4 beta chain-like [K06752]
  107300685: DLA class II histocompatibility antigen, DR-1 beta chain-like [K06752]
  107300754: HLA class II histocompatibility antigen, DR alpha chain-like [K06752]
  107300856: HLA class II histocompatibility antigen, DM alpha chain-like [K06752]
  107300882: H-2 class II histocompatibility antigen, E-D alpha chain-like [K06752]
  107300883: HLA class II histocompatibility antigen, DRB1-9 beta chain-like [K06752]
  107300886: DLA class II histocompatibility antigen, DR-1 beta chain-like [K06752]
  107301233: HLA class II histocompatibility antigen, DRB1-4 beta chain-like [K06752]
  107301554: HLA class II histocompatibility antigen, DRB1-15 beta chain-like [K06752]
  107301617: H-2 class II histocompatibility antigen, E-B beta chain-like [K06752]
  107301696: HLA class II histocompatibility antigen, DRB1-4 beta chain-like [K06752]
  107302028: HLA class II histocompatibility antigen, DRB1-4 beta chain-like [K06752]
  114923355: DLA class II histocompatibility antigen, DR-1 beta chain-like [K06752]
  MADCAM1 (107299571): mucosal vascular addressin cell adhesion molecule 1 [K06779]
  AICDA (107288413): activation-induced cytidine deaminase [K10989; EC 3.5.4.38]
  107294815: polymeric immunoglobulin receptor [K13073]
  TGFB1 (107295274): transforming growth factor beta-1 proprotein [K13375]
